One subsystem of EMBL GEMs Lactobacillus heilongjiangensis DSM 28069, a genome-scale metabolic model of Lactobacillus heilongjiangensis DSM 28069: 4 reactions and 5 genes.
The model file names no subsystems; reactions are grouped by the subsystem or pathway that their identifiers have in BiGG, VMH, KEGG or MetaCyc, so a group may be only a fragment of its pathway.

1. 6-phospho-beta-galactosidase
   H2O + Lactose-6-phosphate → D-Glucose + D-Galactose 6-phosphate  (cytosol)
   Genes: WP_041499389.1

2. Galactose-6-phosphate isomerase
   D-Galactose 6-phosphate ⇌ D-Tagatose 6-phosphate  (cytosol)
   Genes: WP_041500000.1 and WP_041500002.1

3. Galactose 1 phosphate uridylyltransferase, EC 2.7.7.64
   Alpha-D-Galactose 1-phosphate + H+ + UTP ⇌ Diphosphate + UDPgalactose  (cytosol)
   Genes: WP_041500416.1

4. Raffinose galactohydrolase, EC 3.2.1.22
   H2O + Raffinose → D-Galactose + Sucrose  (cytosol)
   Genes: WP_041500425.1

Genes: WP_041499389.1, WP_041500000.1, WP_041500002.1, WP_041500416.1, WP_041500425.1

Subsystem: Galactose metabolism